Organism: Daucus carota subsp. Sativus
Source: CarrotCyc enzyme list, placed on PMN pathways by enzyme name (computationally predicted pathway/genome database)

Reactions in order:
1. L-glutamate + H2O + NAD+ => 2-oxoglutarate + ammonium + NADH + H+ (EC 1.4.1.2)
   enzyme: NAD-dependent glutamate dehydrogenase, encoded by DCAR_018071, DCAR_020164, DCAR_017522

Genes (3): DCAR_018071, DCAR_020164, DCAR_017522

The pathway described above is: L-glutamate degradation I

Identifier: GLUTAMATE-DEG1-PWY
Synonyms: GDH shunt
Pathway class: L-glutamate Degradation
Evidence in the reference record: computational

Summary (from the reference record of this pathway):
Plants have evolved to capture available carbon and nitrogen and to maintain the balance of the two to meet different needs of cells for carbon and nitrogen compounds. The ammonia assimilation cycle, involving glutamine synthetase and glutamate synthase, and the glutamate dehydrogenase shunt (GDH shunt) play important roles in the maintenance of carbon and nitrogen balance. The former stores extra nitrogen in the form of glutamate, the latter returns carbons in the amino acid back to carbon metabolism. Under severe carbon shortage conditions, glutamate is converted to 2-oxoglutarate via the GDH shunt. 2-oxoglutarate then enters the TCA cycle and carbon metabolism. Plants lacking the capability of operating the GDH shunt, such as the glutamate dehydrogenase null mutants, have inhibited growth, especially under stress when carbon metabolism is in intense demand[PMID 8643469]. The GDH shunt is also thought to provide a means in maintaining the internal glutamate concentration which was shown remarkably constant in Arabidopsis leaves. The only enzyme involved in the GDH shunt, glutamate dehydrogenase, is NADH-dependent and is located in the mitochondria.
